Pyruvate oxidation in Arachidicoccus soli KIS59-12

Genome GCF_003600625.1 (Bacteroidota); 3 of 10 orthologous groups present.

- AcoB, Pyruvate/2-oxoglutarate/acetoin dehydrogenase complex, dehydrogenase (E1) component, beta subunit (COG0022; EC 1.2.4.1): D6B99_RS03055 (WP_119984959.1, 800 aa), D6B99_RS10085 (WP_119987760.1, 328 aa)
- AceF, Pyruvate/2-oxoglutarate dehydrogenase complex, dihydrolipoamide acyltransferase (E2) component (COG0508; EC 2.3.1.12): D6B99_RS02755 (WP_119984847.1, 519 aa), D6B99_RS08070 (WP_119986818.1, 441 aa), D6B99_RS13685 (WP_119989425.1, 548 aa)
- AcoA, TPP-dependent pyruvate or acetoin dehydrogenase subunit alpha (COG1071; EC 1.2.4.1): D6B99_RS03055 (WP_119984959.1, 800 aa), D6B99_RS04585 (WP_240377682.1, 333 aa)
Not found in this genome: PorA (COG0674), PorB (COG1013), PorG (COG1014), PorD (COG1144), PflD (COG1882), AceE (COG2609), PDC1 (COG3961)
